Organism: Cotesia typhae. Proteins placed by automatic annotation (unreviewed entries).

Sub-pathway: UDP-alpha-D-glucuronate from UDP-alpha-D-glucose
Step 1 of 1: UDP-glucose 6-dehydrogenase (EC 1.1.1.22). Genes: G9C98_007147 (A0A8J5R9F5)
  UDP-alpha-D-glucose + 2 NAD(+) + H2O = UDP-alpha-D-glucuronate + 2 NADH + 3 H(+) [RHEA:23596]

Pathway: UDP-alpha-D-glucuronate biosynthesis (nucleotide-sugar biosynthesis) in Cotesia typhae.
